Organism: Digitaria exilis
Source: MapMan bin assignment (PLAZA 5.0)

Assembly protein (2):
Dexi5A01G0020360, Dexi5B01G0020520

NDC80 outer complex (9):
Dexi1A01G0016360, Dexi1B01G0015280, Dexi2A01G0017470, Dexi3B01G0008640, Dexi7A01G0007650, Dexi7B01G0008610, Dexi9A01G0001240, Dexi9B01G0001140, DexiUA01G0019420

Center protein (3):
Dexi1B01G0012330, Dexi2A01G0025720, Dexi2B01G0024330

MapMan bin: Cell cycle organisation > mitosis and meiosis > chromosome segregation > kinetochore proteins
Identifier: 13.3.2.3
Parent bin: Cell cycle organisation > mitosis and meiosis > chromosome segregation
Child terms with annotated genes: Cell cycle organisation > mitosis and meiosis > chromosome segregation > kinetochore proteins > kinetochore assembly protein (CENP-C) (2); Cell cycle organisation > mitosis and meiosis > chromosome segregation > kinetochore proteins > NDC80 outer kinetochore complex (9); Cell cycle organisation > mitosis and meiosis > chromosome segregation > kinetochore proteins > center kinetochore protein (Mis12) (3)
